# Solute transport > carrier-mediated transport > CDF superfamily > CDF family > iron/zinc cation transporter (Fe/Zn-CDF)

Organism: Cucumis sativus L.
Source: MapMan bin assignment (PLAZA 5.0)

Genes assigned to this bin (1):
- CsaV3_7G028940

Identifier: 24.2.9.2.1
Parent bin: Solute transport > carrier-mediated transport > CDF superfamily > CDF family
